MapMan bin: Protein modification > phosphorylation > protein serine/threonine phosphatase superfamily > PPP Fe-Zn-dependent phosphatase families > PP6-class phosphatase
Species: Physcomitrium patens
Database: MapMan bin assignment (MapMan store resource 542)
Identifier: 18.4.25.1.5
Parent bin: Protein modification > phosphorylation > protein serine/threonine phosphatase superfamily > PPP Fe-Zn-dependent phosphatase families

Genes assigned to this bin (3):
- pp3c11_22240v3.1
- pp3c11_22244v3.1
- pp3c7_4490v3.1
